Glycogen biosynthesis in Pseudokineococcus marinus

Class: Glycan biosynthesis. Proteins placed by automatic annotation (unreviewed entries).

Member: glucose-1-phosphate adenylyltransferase (EC 2.7.7.27). Genes: glgC (HLB09_06180, A0A849BHR0)
  alpha-D-glucose 1-phosphate + ATP + H(+) = ADP-alpha-D-glucose + diphosphate [RHEA:12120]
Member: maltokinase (EC 2.7.1.175). Genes: glgB (HLB09_05070, A0A849BIP0)
  D-maltose + ATP = alpha-maltose 1-phosphate + ADP + H(+) [RHEA:31915]
